IMP biosynthesis via salvage pathway in Aestuariispira insulae

Class: Purine metabolism. Proteins placed by automatic annotation (unreviewed entries).

Sub-pathway: IMP from hypoxanthine
Step 1 of 1: hypoxanthine phosphoribosyltransferase (EC 2.4.2.8). Genes: DFP90_11032 (A0A3D9H9F5)
  GMP + diphosphate = guanine + 5-phospho-alpha-D-ribose 1-diphosphate [RHEA:25424]
  IMP + diphosphate = hypoxanthine + 5-phospho-alpha-D-ribose 1-diphosphate [RHEA:17973]
